# Toll-like receptor signaling pathway - Onychostruthus taczanowskii (white-rumped snowfinch)
KEGG pathway otc04620
Organism: Onychostruthus taczanowskii (white-rumped snowfinch) (Eukaryotes > Animals > Birds > Passeriformes)
Derived from the reference map by orthology, which does not show that the pathway is active here.
Class: Organismal Systems > Immune system

Specific families of pattern recognition receptors are responsible for detecting microbial pathogens and generating innate immune responses. Toll-like receptors (TLRs) are membrane-bound receptors identified as homologs of Toll in Drosophila. Mammalian TLRs are expressed on innate immune cells, such as macrophages and dendritic cells, and respond to the membrane components of Gram-positive or Gram-negative bacteria. Pathogen recognition by TLRs provokes rapid activation of innate immunity by inducing production of proinflammatory cytokines and upregulation of costimulatory molecules. TLR signaling pathways are separated into two groups: a MyD88-dependent pathway that leads to the production of proinflammatory cytokines with quick activation of NF-{kappa}B and MAPK, and a MyD88-independent pathway associated with the induction of IFN-beta and IFN-inducible genes, and maturation of dendritic cells with slow activation of NF-{kappa}B and MAPK.

[Interactions and regulation (reference wiring, genes placed by orthology)]
  121335250 [TLR1] binds 121331387 [TLR2]/121331388 [TLR2].
  121331387 [TLR2]/121331388 [TLR2] activates RAC1 and the complex of MYD88 + TOLLIP + TIRAP.
  RAC1 activates PIK3CA group (PIK3CA, PIK3CB, PIK3CD, PIK3R1, PIK3R2, 121344995 [PIK3R1_2_3]).
  PIK3CA group indirectly activates AKT3/AKT1.
  AKT3/AKT1 indirectly activates NFKB1/RELA.
  NFKB1/RELA induces expression of 121340076 [TNF], IL1B, IL6, IL12B/121336701 [IL12A], 121348166 [IL8]/121348177 [IL8]/121348179 [IL8], 121346861 [CCL5] and 121346860 [CCL4]/121346862 [CCL4].
  LY96 binds TLR4.
  TLR4 activates MYD88.
  MYD88 activates IRAK4 and FADD.
  FADD activates 121335473 [CASP8]/121335530 [CASP8].
  IRAK4 activates TRAF6.
  TRAF6 activates MAP3K7 and IRF5.
  MAP3K7 activates IKBKB, MAP2K3/MAP2K6 and MAP2K4/MAP2K7 by phosphorylation.
  IKBKB phosphorylates NFKBIA.
  NFKBIA inhibits NFKB1/RELA.
  MAP2K4/MAP2K7 phosphorylates MAPK10/MAPK8/MAPK9.
  MAPK10/MAPK8/MAPK9 phosphorylates FOS/JUN.
  FOS/JUN induces expression of 121340076 [TNF], IL1B, IL6, IL12B/121336701 [IL12A], 121348166 [IL8]/121348177 [IL8]/121348179 [IL8], 121346861 [CCL5] and 121346860 [CCL4]/121346862 [CCL4].
  MAP2K3/MAP2K6 phosphorylates MAPK11 group (MAPK11, MAPK12, MAPK14, MAPK13).
  MAPK11 group activates FOS/JUN.
  IRF5 induces expression of 121340076 [TNF], IL1B, IL6, IL12B/121336701 [IL12A], 121348166 [IL8]/121348177 [IL8]/121348179 [IL8], 121346861 [CCL5], 121333061 [IFNA] and 121345277 [IFNB].
  IRF5 is linked to 121346860 [CCL4]/121346862 [CCL4] (relation type not given).
  121335249 [TLR6] binds 121331387 [TLR2]/121331388 [TLR2].
  The complex of MYD88 + TIRAP activates TRAF6.
  TAB1 binds TAB2 and MAP3K7.
  The complex of IKBKB + CHUK + IKBKG activates NFKB1.
  TLR5 activates MYD88.
  RIPK1 inhibits TRAF6.
  MAP3K8 inhibits NFKB1.
  MAP3K8 phosphorylates MAP2K1/MAP2K2.
  MAP2K1/MAP2K2 phosphorylates MAPK1.
  MAPK1 activates FOS/JUN.
  TLR3 activates TICAM1.
  TICAM1 activates TRAF3 and the complex of TRAF6 + RIPK1.
  The complex of TRAF6 + RIPK1 activates MAP3K7.
  TRAF3 activates the complex of TBK1 + IKBKE.
  The complex of TBK1 + IKBKE activates IRF7 by phosphorylation.
  IRF7 induces expression of 121333061 [IFNA] and 121345277 [IFNB].
  TLR7 binds MYD88.
  IRAK4 binds TRAF6.
  TRAF6 activates IRF7 by phosphorylation.
  SPP1 activates IRF7.
  CHUK phosphorylates IRF7.
  121333061 [IFNA] activates IFNAR1/IFNAR2.
  IFNAR1/IFNAR2 activates JAK1 and TYK2.
  TYK2 activates the complex of STAT2 + STAT1.
  JAK1 activates the complex of STAT2 + STAT1.
  121345277 [IFNB] activates IFNAR1/IFNAR2.

[Genes]
  121335250: toll-like receptor 1 [K05398]
  121331387: toll-like receptor 2 type-1 isoform X1 [K10159]
  121331388: toll-like receptor 2 type-2 [K10159]
  121335249: toll-like receptor 1 [K10169]
  LY96 (121340248): lymphocyte antigen 96 isoform X1 [K05400]
  TLR3 (121331415): toll-like receptor 3 [K05401]
  TLR4 (121336957): toll-like receptor 4 [K10160]
  TLR5 (121336452): LOW QUALITY PROTEIN: toll-like receptor 5 [K10168]
  TLR7 (121342233): toll-like receptor 7 [K05404]
  CTSK (121335614): LOW QUALITY PROTEIN: cathepsin K [K01371; EC 3.4.22.38]
  RAC1 (121334327): ras-related C3 botulinum toxin substrate 1 [K04392]
  PIK3CA (121336528): phosphatidylinositol 4,5-bisphosphate 3-kinase catalytic subunit alpha isoform isoform X1 [K00922; EC 2.7.1.153]
  PIK3CB (121342130): phosphatidylinositol 4,5-bisphosphate 3-kinase catalytic subunit beta isoform [K00922; EC 2.7.1.153]
  PIK3CD (121343951): phosphatidylinositol 4,5-bisphosphate 3-kinase catalytic subunit delta isoform isoform X1 [K00922; EC 2.7.1.153]
  121344995: phosphoinositide-3-kinase regulatory subunit alpha/beta/delta [K02649]
  PIK3R1 (121341222): phosphatidylinositol 3-kinase regulatory subunit alpha isoform X1 [K02649]
  PIK3R2 (121341824): phosphatidylinositol 3-kinase regulatory subunit beta [K02649]
  AKT3 (121335752): RAC-gamma serine/threonine-protein kinase [K04456; EC 2.7.11.1]
  AKT1 (121332631): RAC-alpha serine/threonine-protein kinase isoform X1 [K04456; EC 2.7.11.1]
  TOLLIP (121341492): toll-interacting protein isoform X1 [K05402]
  MYD88 (121338173): myeloid differentiation primary response protein MyD88 [K04729]
  TIRAP (121340876): toll/interleukin-1 receptor domain-containing adapter protein [K05403]
  FADD (121340228): FAS-associated death domain protein [K02373]
  121335473: caspase-8-like [K04398; EC 3.4.22.61]
  121335530: caspase-8-like [K04398; EC 3.4.22.61]
  IRAK4 (121333037): interleukin-1 receptor-associated kinase 4 isoform X1 [K04733; EC 2.7.11.1]
  TRAF6 (121344869): TNF receptor-associated factor 6 [K03175; EC 2.3.2.27]
  TAB1 (121342470): TGF-beta-activated kinase 1 and MAP3K7-binding protein 1 [K04403]
  TAB2 (121346041): TGF-beta-activated kinase 1 and MAP3K7-binding protein 2 isoform X1 [K04404]
  MAP3K7 (121339974): mitogen-activated protein kinase kinase kinase 7 isoform X1 [K04427; EC 2.7.11.25]
  IKBKG (121337229): NF-kappa-B essential modulator [K07210]
  CHUK (121336198): LOW QUALITY PROTEIN: inhibitor of nuclear factor kappa-B kinase subunit alpha [K04467; EC 2.7.11.10]
  IKBKB (121346776): inhibitor of nuclear factor kappa-B kinase subunit beta [K07209; EC 2.7.11.10]
  NFKBIA (121334017): NF-kappa-B inhibitor alpha [K04734]
  NFKB1 (121346585): nuclear factor NF-kappa-B p105 subunit isoform X1 [K02580]
  RELA (121340600): transcription factor p65 [K04735]
  MAP3K8 (121338045): mitogen-activated protein kinase kinase kinase 8 [K04415; EC 2.7.11.25]
  MAP2K1 (121343563): dual specificity mitogen-activated protein kinase kinase 1 [K04368; EC 2.7.12.2]
  MAP2K2 (121346775): dual specificity mitogen-activated protein kinase kinase 2 isoform X1 [K04369; EC 2.7.12.2]
  MAPK1 (121339021): mitogen-activated protein kinase 1 [K04371; EC 2.7.11.24]
  MAP2K3 (121334535): dual specificity mitogen-activated protein kinase kinase 3 isoform X1 [K04432; EC 2.7.12.2]
  MAP2K6 (121338227): dual specificity mitogen-activated protein kinase kinase 6 [K04433; EC 2.7.12.2]
  MAP2K4 (121348148): dual specificity mitogen-activated protein kinase kinase 4 [K04430; EC 2.7.12.2]
  MAP2K7 (121339061): dual specificity mitogen-activated protein kinase kinase 7 isoform X1 [K04431; EC 2.7.12.2]
  MAPK11 (121336326): mitogen-activated protein kinase 11 [K04441; EC 2.7.11.24]
  MAPK12 (121336380): mitogen-activated protein kinase 12 isoform X1 [K04441; EC 2.7.11.24]
  MAPK14 (121348027): mitogen-activated protein kinase 14 isoform X1 [K04441; EC 2.7.11.24]
  MAPK13 (121348029): mitogen-activated protein kinase 13 [K04441; EC 2.7.11.24]
  MAPK10 (121339886): mitogen-activated protein kinase 10 isoform X1 [K04440; EC 2.7.11.24]
  MAPK8 (121341643): mitogen-activated protein kinase 8 isoform X1 [K04440; EC 2.7.11.24]
  MAPK9 (121332208): mitogen-activated protein kinase 9 isoform X1 [K04440; EC 2.7.11.24]
  JUN (121345151): transcription factor AP-1 [K04448]
  FOS (121333162): proto-oncogene c-Fos [K04379]
  121340076: tumor necrosis factor superfamily, member 2 [K03156]
  IL1B (121346759): interleukin-1 beta [K04519]
  IL6 (121339595): interleukin-6 [K05405]
  121336701: uncharacterized protein LOC121336701 [K05406]
  IL12B (121332435): interleukin-12 subunit beta [K05425]
  121348166: interleukin-8 isoform X1 [K10030]
  121348177: interleukin-8-like [K10030]
  121348179: interleukin-8-like [K10030]
  121346861: C-C motif chemokine 5-like [K12499]
  121346860: C-C motif chemokine 4 homolog isoform X1 [K12964]
  121346862: C-C motif chemokine 4 homolog [K12964]
  TICAM1 (121346613): TIR domain-containing adapter molecule 1 [K05842]
  RIPK1 (121340487): receptor-interacting serine/threonine-protein kinase 1 isoform X1 [K02861; EC 2.7.11.1]
  IRF5 (121337176): interferon regulatory factor 5 isoform X1 [K09446]
  IRF7 (121344835): interferon regulatory factor 7 isoform X1 [K09447]
  SPP1 (121339841): osteopontin [K06250]
  IKBKE (121345534): inhibitor of nuclear factor kappa-B kinase subunit epsilon [K07211; EC 2.7.11.10]
  TBK1 (121339472): serine/threonine-protein kinase TBK1 [K05410; EC 2.7.11.10]
  TRAF3 (121331801): TNF receptor-associated factor 3 isoform X1 [K03174]
  CD40 (121343747): tumor necrosis factor receptor superfamily member 5 isoform X1 [K03160]
  121344728: T-lymphocyte activation antigen CD80-like [K05412]
  CD86 (121339306): T-lymphocyte activation antigen CD86 [K05413]
  121333061: interferon kappa-like [K05414]
  121345277: interferon-like [K05415]
  IFNAR1 (121334736): LOW QUALITY PROTEIN: interferon alpha/beta receptor 1 [K05130]
  IFNAR2 (121334737): interferon alpha/beta receptor 2 isoform X1 [K05131]
  JAK1 (121345104): tyrosine-protein kinase JAK1 [K11217; EC 2.7.10.2]
  TYK2 (121341214): non-receptor tyrosine-protein kinase TYK2 [K11219; EC 2.7.10.2]
  STAT1 (121335389): signal transducer and activator of transcription 1-alpha/beta [K11220]
  STAT2 (121337502): signal transducer and activator of transcription 2 [K11221]

[Related pathways]
  MAPK signaling pathway; Cytokine-cytokine receptor interaction; Ubiquitin mediated proteolysis; Apoptosis
